4-hydroxyphenylpyruvate biosynthesis

Organism: Eutrema salsugineum
Source: EsalsugineumCyc enzyme list, placed on PMN pathways by enzyme name (computationally predicted pathway/genome database)

Identifier: PWY-5886
Synonyms: 4-hydroxyphenylpyruvic acid biosynthesis
Pathway class: Aromatic Compound Biosynthesis
Part of: superpathway of plastoquinol biosynthesis
Evidence in the reference record: computational

Summary (from the reference record of this pathway):
The conversion of L-tyrosine to 3-(4-hydroxyphenyl)pyruvate by an aminotransferase is a common reaction, found in most organisms. In some organisms it is part of degradative pathways (as in L-tyrosine degradation I) while in others it is part of biosynthetic pathways (as in plastoquinol-9 biosynthesis I). 3-(4-hydroxyphenyl)pyruvate is an central precursor, which is used for the synthesis of primary metabolites such as plastoquinone-9 and vitamin E, both important quinones found in all oxygenic photosynthetic organisms, as well as secondary metabolites, such as rosmarinate.

Reactions in order:
1. L-tyrosine + 2-oxoglutarate <=> 3-(4-hydroxyphenyl)pyruvate + L-glutamate (EC 2.6.1.1, 2.6.1.57, 2.6.1.5, 2.6.1.27; TYROSINE-AMINOTRANSFERASE-RXN)
   enzyme: tyrosine aminotransferase, encoded by THHALV10013322M.G, THHALV10013642M.G, THHALV10004290M.G, THHALV10018674M.G, THHALV10002017M.G, THHALV10018719M.G

Genes (6): THHALV10013322M.G, THHALV10013642M.G, THHALV10004290M.G, THHALV10018674M.G, THHALV10002017M.G, THHALV10018719M.G
